Pathway: Carbon fixation pathways in prokaryotes - Tessaracoccus flavescens
KEGG pathway tfa00720
Organism: Tessaracoccus flavescens (Prokaryotes > Bacteria > Actinomycetota > Tessaracoccus)
The steps and any description are KEGG's general ones. This genome's genes are matched to them by orthology.
Class: Metabolism > Energy metabolism

Carbon fixation is an important pathway for autotrophs living in various environments. Plants and cyanobacteria fix CO2 as organic compounds using solar energy mainly by the reductive pentose phosphate cycle (also called Calvin cycle, Calvin-Benson cycle, or Calvin-Benson-Bassham cycle). There are, at least, five additional carbon fixation pathways known to exist in autotrophic bacteria and archaea, which differ in reducing compounds, energy source, and oxygen sensitivity of enzymes. (i) The reductive citric acid cycle (Arnon-Buchanan cycle) is found in microaerophiles and anaerobes, such as green sulfur bacteria. In one complete turn of this cycle, four molecules of CO2 are fixed by the enzymes that are sensitive to oxygen, resulting in the production of one molecule of oxaloacetate, which is itself an intermediate of the cycle. (ii) The reductive acetyl-CoA pathway (Wood-Ljungdahl pathway) is found in strictly anaerobic bacteria and archaea (Proteobacteria, Planctomycetes, Spirochaetes, and Euryarchaeota), some of which are methane-forming. A bifunctional enzyme, carbon monoxide dehydrogenase/acetyl-CoA synthase, catalyzes the reactions from CO2 to CO and from CO2 to a methyl group, and then to generate acetyl-CoA. (iii) The 3-hydroxypropionate bicycle is found in some green non-sulphur bacteria of the family Chloroflexaceae. In one complete turn of this bicycle, three molecules of bicarbonate are converted into one molecule of pyruvate. In addition, this bicycle provides the secondary benefit of useful intermediates for biosynthesis: acetyl-CoA, glyoxylate, and succinyl-CoA. (iv) The hydroxypropionate-hydroxybutyrate cycle is found in aerobic Crenarchaeota, Acidianus, Metallosphaera, and Sulfolobales. Some of the intermediates and the carboxylation reactions are the same as in the 3-hydroxypropionate bicycle. One complete turn of this cycle generates two molecules of acetyl-CoA, one of which is reutilized in the the cycle and the other is removed for cell material biosynthesis. (v) The dicarboxylate-hydroxybutyrate cycle was named after its intermediates: succinate (a kind of dicarboxylate) and hydroxybutyrate. This cycle has been found only in Ignicoccus hospitals, a strictly anaerobic hyperthermophilic archaea. Recent genome study suggests that this cycle may exist in Desulfurococcales (to which Ignicoccus belongs) and Thermoproteales (a taxon close to the origin of archaea). The first half of the cycle, from acetyl-CoA to succinate-CoA, corresponds to the reductive citric acid cycle and the latter half of the cycle, from succinate-CoA to two molecules of acetyl-CoA, corresponds to the hydroxypropionate-hydroxybutyrate cycle.

## Phosphate acetyltransferase-acetate kinase pathway, acetyl-CoA => acetate (module M00579, complete in this genome)
(1) Acetyl-CoA <=> Acetyl phosphate. Acetyl-CoA + Orthophosphate <=> CoA + Acetyl phosphate (R00230, EC 2.3.1.8). Catalysed by phosphate acetyltransferase: BW733_06910.
(2) Acetyl phosphate <=> Acetate. ATP + Acetate <=> ADP + Acetyl phosphate (R00315, EC 2.7.2.1). Catalysed by acetate kinase: BW733_06915.

## Reductive citrate cycle (Arnon-Buchanan cycle) (module M00173, partly present)
(1) Acetyl-CoA => Pyruvate. 2 Reduced ferredoxin + Acetyl-CoA + CO2 + 2 H+ <=> 2 Oxidized ferredoxin + Pyruvate + CoA (R01196, EC 1.2.7.1, 1.2.7.11). Catalysed by 2-oxoglutarate/2-oxoacid ferredoxin oxidoreductase subunit alpha: BW733_03525; 2-oxoglutarate/2-oxoacid ferredoxin oxidoreductase subunit beta: BW733_03530; pyruvate-ferredoxin/flavodoxin oxidoreductase: BW733_11390. Alternatively: Pyruvate + CoA + Oxidized flavodoxin <=> Acetyl-CoA + CO2 + Reduced flavodoxin (R10866, EC 1.2.8.1). Catalysed by pyruvate-ferredoxin/flavodoxin oxidoreductase: BW733_11390.
(2) Pyruvate => Phosphoenolpyruvate. ATP + Pyruvate + Orthophosphate <=> AMP + Phosphoenolpyruvate + Diphosphate (R00206, EC 2.7.9.1). Catalysed by pyruvate, orthophosphate dikinase: BW733_06965.
(3) Phosphoenolpyruvate => Oxaloacetate. Reaction R00345. No gene is listed for this step.
* Alternative to steps 2-3: Pyruvate => Oxaloacetate. ATP + Pyruvate + HCO3- <=> ADP + Orthophosphate + Oxaloacetate (R00344, EC 6.4.1.1). Catalysed by pyruvate carboxylase: BW733_11335.
(4) Oxaloacetate => (S)-Malate. (S)-Malate + NAD+ <=> Oxaloacetate + NADH + H+ (R00342, EC 1.1.1.37). Catalysed by malate dehydrogenase: BW733_13245.
(5) (S)-Malate <=> Fumarate. (S)-Malate <=> Fumarate + H2O (R01082, EC 4.2.1.2). Catalysed by fumarate hydratase, class II: BW733_09815.
(6) Fumarate <=> Succinate. Quinone + Succinate <=> Hydroquinone + Fumarate (R02164, EC 1.3.5.1). Catalysed by succinate dehydrogenase flavoprotein subunit: sdhA (BW733_14440); succinate dehydrogenase iron-sulfur subunit: BW733_07555, BW733_14445; succinate dehydrogenase cytochrome b subunit: BW733_14435.
(7) Succinate => Succinyl-CoA. ATP + Succinate + CoA <=> ADP + Orthophosphate + Succinyl-CoA (R00405, EC 6.2.1.5). Catalysed by succinyl-CoA synthetase alpha subunit: BW733_13160; succinyl-CoA synthetase beta subunit: BW733_13155.
(8) Succinyl-CoA => 2-Oxoglutarate. 2 Reduced ferredoxin + Succinyl-CoA + CO2 + 2 H+ <=> 2 Oxidized ferredoxin + 2-Oxoglutarate + CoA (R01197, EC 1.2.7.11, 1.2.7.3). Catalysed by 2-oxoglutarate/2-oxoacid ferredoxin oxidoreductase subunit alpha: BW733_03525; 2-oxoglutarate/2-oxoacid ferredoxin oxidoreductase subunit beta: BW733_03530.
(9) 2-Oxoglutarate => Isocitrate. Isocitrate + NADP+ <=> 2-Oxoglutarate + CO2 + NADPH + H+ (R00267, EC 1.1.1.42). Catalysed by isocitrate dehydrogenase: BW733_03990.
(10) Isocitrate => cis-Aconitate. Isocitrate <=> cis-Aconitate + H2O (R01900, EC 4.2.1.3). Catalysed by aconitate hydratase: BW733_17415.
(11) cis-Aconitate => Citrate. Citrate <=> cis-Aconitate + H2O (R01325, EC 4.2.1.3). Catalysed by aconitate hydratase: BW733_17415.
(12) Citrate => (3S)-Citryl-CoA. Reaction R01322. No gene is listed for this step.
(13) (3S)-Citryl-CoA => Oxaloacetate + Acetyl-CoA. Reaction R00354. No gene is listed for this step.

## Further reactions
* (S)-Methylmalonyl-CoA => (R)-Methylmalonyl-CoA. (R)-Methylmalonyl-CoA <=> (S)-Methylmalonyl-CoA (R02765, EC 5.1.99.1). Catalysed by methylmalonyl-CoA/ethylmalonyl-CoA epimerase: BW733_15925.
* (R)-Methylmalonyl-CoA <=> Succinyl-CoA (R00833, EC 5.4.99.2). Catalysed by methylmalonyl-CoA mutase: BW733_10000, BW733_10005.
* Acetoacetyl-CoA => Acetyl-CoA. 2 Acetyl-CoA <=> CoA + Acetoacetyl-CoA (R00238, EC 2.3.1.9). Catalysed by acetyl-CoA C-acetyltransferase: BW733_04295.
* Formate + Tetrahydrofolate => 10-Formyltetrahydrofolate. Tetrahydrofolate + Formate + ATP <=> ADP + Orthophosphate + 10-Formyltetrahydrofolate (R00943, EC 6.3.4.3). Catalysed by formate--tetrahydrofolate ligase: BW733_09080.
* 10-Formyltetrahydrofolate => 5,10-Methenyltetrahydrofolate. 5,10-Methenyltetrahydrofolate + H2O <=> 10-Formyltetrahydrofolate + H+ (R01655, EC 3.5.4.9). Catalysed by methylenetetrahydrofolate dehydrogenase (NADP+) / methenyltetrahydrofolate cyclohydrolase: BW733_13185.
* 5,10-Methenyltetrahydrofolate => 5,10-Methylenetetrahydrofolate. 5,10-Methylenetetrahydrofolate + NADP+ <=> 5,10-Methenyltetrahydrofolate + NADPH (R01220, EC 1.5.1.5). Catalysed by methylenetetrahydrofolate dehydrogenase (NADP+) / methenyltetrahydrofolate cyclohydrolase: BW733_13185.
* 5,10-Methylenetetrahydrofolate => 5-Methyltetrahydrofolate. 5-Methyltetrahydrofolate + NAD+ <=> 5,10-Methylenetetrahydrofolate + NADH + H+ (R07168, EC 1.5.1.54). Catalysed by methylenetetrahydrofolate reductase (NADH): BW733_02235.
* Acetate => Acetyl-CoA. ATP + Acetate + CoA <=> AMP + Diphosphate + Acetyl-CoA (R00235, EC 6.2.1.1). Catalysed by acetyl-CoA synthetase: BW733_13415.

## Modules complete in this genome
* Phosphate acetyltransferase-acetate kinase pathway, acetyl-CoA => acetate (M00579)
